A KEGG organism pathway
Organism: Paraburkholderia sprentiae (Prokaryotes > Bacteria > Betaproteobacteria > Paraburkholderia)
Projected from a reference pathway through KEGG orthologs, so not all of it need apply to this organism.

## Reactions
- L-Tyrosine <=> 3-(4-Hydroxyphenyl)pyruvate. L-Tyrosine + 2-Oxoglutarate <=> 3-(4-Hydroxyphenyl)pyruvate + L-Glutamate (R00734, EC 2.6.1.57, 2.6.1.9). Catalysed by histidinol-phosphate aminotransferase: hisC (BJG93_14415), hisC (BJG93_01165), hisC (BJG93_11080); aromatic-amino-acid transaminase: BJG93_26265, BJG93_07610.

The pathway described above: Novobiocin biosynthesis - Paraburkholderia sprentiae
KEGG pathway pspw00401
Class: Metabolism > Biosynthesis of other secondary metabolites
